DUMP biosynthesis in Theileria annulata

Class: Pyrimidine metabolism. Proteins placed by automatic annotation (unreviewed entries).

Sub-pathway: dUMP from dCTP (dUTP route)
Step 2 of 2: dUTP diphosphatase (EC 3.6.1.23). Genes: TA20975 (Q4UGW1)
  dUTP + H2O = dUMP + diphosphate + H(+) [RHEA:10248]
